A KEGG organism pathway
Organism: Spirosoma linguale (Prokaryotes > Bacteria > Bacteroidota > Spirosoma)
The steps and any description are KEGG's general ones. This genome's genes are matched to them by orthology.

Reaction sequence 1
1) L-Serine + L-Homocysteine => L-Cystathionine. L-Serine + L-Homocysteine <=> L-Cystathionine + H2O (R01290, EC 4.2.1.22). Catalysed by cystathionine beta-synthase: Slin_5829.
2) L-Cystathionine => L-Cysteine. L-Cystathionine + H2O <=> L-Cysteine + Ammonia + 2-Oxobutanoate (R01001, EC 4.4.1.1). Catalysed by cystathionine gamma-lyase: Slin_5637.

Reaction sequence 2 (genes listed for only part of it)
1) L-Methionine => S-Adenosyl-L-methionine. Orthophosphate + Diphosphate + S-Adenosyl-L-methionine <=> ATP + L-Methionine + H2O (R00177, EC 2.5.1.6). Catalysed by S-adenosylmethionine synthetase: Slin_0449.
2) S-Adenosyl-L-methionine => S-Adenosyl-L-homocysteine. Reaction R04858. No gene is listed for this step.
3) S-Adenosyl-L-homocysteine => L-Homocysteine. S-Adenosyl-L-homocysteine + H2O <=> Adenosine + L-Homocysteine (R00192, EC 3.13.2.1). Catalysed by adenosylhomocysteinase: Slin_4338.
4) L-Serine + L-Homocysteine => L-Cystathionine. Reaction R01290 (Slin_5829), as in step 1 of reaction sequence 1.

Reaction sequence 3 (genes listed for only part of it)
1) Tetrahydrofolate <=> 5,10-Methylenetetrahydrofolate. 5,10-Methylenetetrahydrofolate + Glycine + H2O <=> Tetrahydrofolate + L-Serine (R00945, EC 2.1.2.1). Catalysed by glycine hydroxymethyltransferase: Slin_4970.
2) 5,10-Methylenetetrahydrofolate <=> 5,10-Methenyltetrahydrofolate. 5,10-Methylenetetrahydrofolate + NADP+ <=> 5,10-Methenyltetrahydrofolate + NADPH (R01220, EC 1.5.1.5). Catalysed by methylenetetrahydrofolate dehydrogenase (NADP+) / methenyltetrahydrofolate cyclohydrolase: Slin_1575.
3) 5,10-Methenyltetrahydrofolate <=> 10-Formyltetrahydrofolate. 5,10-Methenyltetrahydrofolate + H2O <=> 10-Formyltetrahydrofolate + H+ (R01655, EC 3.5.4.9). Catalysed by methylenetetrahydrofolate dehydrogenase (NADP+) / methenyltetrahydrofolate cyclohydrolase: Slin_1575.
4) 10-Formyltetrahydrofolate <=> Tetrahydrofolate. Reaction R00943. No gene is listed for this step.

Further reactions
* 5-Methyltetrahydrofolate <=> Tetrahydrofolate. 5-Methyltetrahydrofolate + L-Homocysteine <=> Tetrahydrofolate + L-Methionine (R00946, EC 2.1.1.13). Catalysed by 5-methyltetrahydrofolate--homocysteine methyltransferase: Slin_4250.
* Tetrahydrofolate <=> 5,10-Methylenetetrahydrofolate. [Protein]-S8-aminomethyldihydrolipoyllysine + Tetrahydrofolate <=> Dihydrolipoylprotein + 5,10-Methylenetetrahydrofolate + Ammonia (R04125, EC 2.1.2.10). Catalysed by glycine cleavage system T protein (aminomethyltransferase): Slin_4416.
* 5,10-Methylenetetrahydrofolate <=> Dihydrofolate. dUMP + 5,10-Methylenetetrahydrofolate <=> Dihydrofolate + dTMP (R02101, EC 2.1.1.45). Catalysed by thymidylate synthase: Slin_2832.
* Dihydrofolate <=> Tetrahydrofolate. Tetrahydrofolate + NAD+ <=> Dihydrofolate + NADH + H+ (R00936, EC 1.5.1.3). Catalysed by dihydrofolate reductase: Slin_1051.
* Dihydrofolate <=> Tetrahydrofolate. Tetrahydrofolate + NADP+ <=> Dihydrofolate + NADPH + H+ (R00939, EC 1.5.1.3). Catalysed by dihydrofolate reductase: Slin_1051.
* 5,10-Methylenetetrahydrofolate => 5-Methyltetrahydrofolate. 5-Methyltetrahydrofolate + NAD+ <=> 5,10-Methylenetetrahydrofolate + NADH + H+ (R07168, EC 1.5.1.54). Catalysed by methylenetetrahydrofolate reductase (NADH): Slin_1800.
* 5,10-Methenyltetrahydrofolate => Folinic acid. Folinic acid <=> 5,10-Methenyltetrahydrofolate + H2O (R02300, EC 2.1.2.10). Catalysed by glycine cleavage system T protein (aminomethyltransferase): Slin_4416.
* Folinic acid => 5,10-Methenyltetrahydrofolate. ATP + Folinic acid + H+ <=> ADP + Orthophosphate + 5,10-Methenyltetrahydrofolate (R02301, EC 6.3.3.2). Catalysed by 5-formyltetrahydrofolate cyclo-ligase: Slin_5361.
* 5,10-Methenyltetrahydrofolate => Tetrahydrofolate. 5'-Phosphoribosylglycinamide + 5,10-Methenyltetrahydrofolate + H2O <=> 5'-Phosphoribosyl-N-formylglycinamide + Tetrahydrofolate (R04326, EC 2.1.2.2). Catalysed by phosphoribosylglycinamide formyltransferase 1: Slin_4818.
* 10-Formyltetrahydrofolate => Tetrahydrofolate. 10-Formyltetrahydrofolate + H2O <=> Formate + Tetrahydrofolate (R00944, EC 3.5.1.10). Catalysed by formyltetrahydrofolate deformylase: Slin_5699.
* 10-Formyltetrahydrofolate <=> Tetrahydrofolate. 10-Formyltetrahydrofolate + 5'-Phosphoribosylglycinamide <=> Tetrahydrofolate + 5'-Phosphoribosyl-N-formylglycinamide (R04325, EC 2.1.2.2). Catalysed by phosphoribosylglycinamide formyltransferase 1: Slin_4818.
* 10-Formyltetrahydrofolate <=> Tetrahydrofolate. 10-Formyltetrahydrofolate + 1-(5'-Phosphoribosyl)-5-amino-4-imidazolecarboxamide <=> Tetrahydrofolate + 1-(5'-Phosphoribosyl)-5-formamido-4-imidazolecarboxamide (R04560, EC 2.1.2.3). Catalysed by phosphoribosylaminoimidazolecarboxamide formyltransferase / IMP cyclohydrolase: Slin_5447.
* Folate => Tetrahydrofolate. Tetrahydrofolate + 2 NAD+ <=> Folate + 2 NADH + 2 H+ (R00937, EC 1.5.1.3). Catalysed by dihydrofolate reductase: Slin_1051.
* Folate => Tetrahydrofolate. Tetrahydrofolate + 2 NADP+ <=> Folate + 2 NADPH + 2 H+ (R00940, EC 1.5.1.3). Catalysed by dihydrofolate reductase: Slin_1051.
* Folate <=> Dihydrofolate. Dihydrofolate + NAD+ <=> Folate + NADH + H+ (R02235, EC 1.5.1.3). Catalysed by dihydrofolate reductase: Slin_1051.
* Folate <=> Dihydrofolate. Dihydrofolate + NADP+ <=> Folate + NADPH + H+ (R02236, EC 1.5.1.3). Catalysed by dihydrofolate reductase: Slin_1051.

Other genes on the map
* Slin_5204: glycine dehydrogenase [K00281; EC 1.4.4.2]
* Slin_5752: dihydrolipoamide dehydrogenase [K00382; EC 1.8.1.4]
* Slin_6035: dihydrolipoamide dehydrogenase [K00382; EC 1.8.1.4]
* Slin_6623: glycine cleavage system H protein [K02437]

The pathway described above: One carbon pool by folate - Spirosoma linguale
KEGG pathway sli00670
Class: Metabolism > Metabolism of cofactors and vitamins

Modules complete in this genome
* Tetrahydrofolate biosynthesis, GTP => THF (M00126)
* Cysteine biosynthesis, homocysteine + serine => cysteine (M00338)
* Glycine cleavage system (M00621)
